FMN biosynthesis in Novosphingobium aerophilum

Class: Cofactor biosynthesis. Proteins placed by automatic annotation (unreviewed entries).

Sub-pathway: FMN from riboflavin (ATP route)
Step 1 of 1: riboflavin kinase (EC 2.7.1.26); FAD synthase (EC 2.7.7.2). Genes: H7F49_08770 (A0A7X1F7H9)
  riboflavin + ATP = FMN + ADP + H(+) [RHEA:14357]
  FMN + ATP + H(+) = FAD + diphosphate [RHEA:17237]
